Coenzyme A biosynthesis in Leuconostoc citreum KM20

Class: Cofactor biosynthesis. Proteins placed by automatic annotation (unreviewed entries).

Sub-pathway: CoA from (R)-pantothenate
Step 3 of 5: phosphopantothenoylcysteine decarboxylase (EC 4.1.1.36); phosphopantothenate--cysteine ligase (CTP) (EC 6.3.2.5). Genes: coaBC (LCK_01009, B1MZ84)
  N-[(R)-4-phosphopantothenoyl]-L-cysteine + H(+) = (R)-4'-phosphopantetheine + CO2 [RHEA:16793]
  (R)-4'-phosphopantothenate + L-cysteine + CTP = N-[(R)-4-phosphopantothenoyl]-L-cysteine + CMP + diphosphate + H(+) [RHEA:19397]
Step 5 of 5: dephospho-CoA kinase (EC 2.7.1.24). Genes: coaE (LCK_00336, B1MXB7)
  3'-dephospho-CoA + ATP = ADP + CoA + H(+) [RHEA:18245]

Not placed at a step:
Other members. Genes: coaA (LCK_01616, B1MW74)
